One subsystem of AGORA2 Meiothermus silvanus DSM 9946, a genome-scale metabolic model of Meiothermus silvanus DSM 9946, version 2.01: 8 reactions and 9 genes.
Reactions are grouped by the subsystem they have in other AGORA2 strains.

- L-alanine + glyoxylate => Glycine + Pyruvate in the cytoplasm. Alanine glyoxylate aminotransferase (irreversible) (EC 2.6.1.44), encoded by MESIL_RS04940 and MESIL_RS04940.
- L-alanine + H2O + NAD+ <=> H+ + NADH + Ammonium + Pyruvate in the cytoplasm. Alanine dehydrogenase (EC 1.4.1.1), encoded by MESIL_RS15140.
- L-alanine <=> D-alanine in the cytoplasm. Alanine Racemase (EC 5.1.1.1), encoded by MESIL_RS01655.
- 2 D-alanine + ATP => ADP + D-Alanyl-D-alanine + H+ + phosphate in the cytoplasm. D-alanine--D-alanine ligase (EC 6.3.2.4), no gene assigned.
- L-aspartate + ATP + L-citrulline => AMP + N(omega)-(L-Arginino)succinate + H+ + Diphosphate in the cytoplasm. Argininosuccinate Synthase (EC 6.3.4.5), encoded by MESIL_RS11860.
- N(omega)-(L-Arginino)succinate <=> L-arginine + Fumarate in the cytoplasm. Argininosuccinate Lyase (EC 4.3.2.1), encoded by MESIL_RS12365 or MESIL_RS11850.
- L-aspartate => Fumarate + Ammonium in the cytoplasm. L-aspartase (EC 4.3.1.1), no gene assigned.
- 2-Oxoglutarate + L-aspartate <=> L-glutamate + Oxaloacetate in the cytoplasm. Aspartate Transaminase (EC 2.6.1.1), encoded by MESIL_RS15185 or MESIL_RS10370 or MESIL_RS16015.

Subsystem: Alanine and aspartate metabolism